Benzoate degradation - Wujia chipingensis
KEGG pathway wcp00362
Organism: Wujia chipingensis (Prokaryotes > Bacteria > Clostridia > Wujia)
Genes are placed on KEGG's reference pathway by orthology. The organism may not use every step.
Class: Metabolism > Xenobiotics biodegradation and metabolism

Reactions:
  4-Hydroxy-2-oxopentanoate => Acetaldehyde + Pyruvate. Acetaldehyde + Pyruvate <=> 4-Hydroxy-2-oxopentanoate (R00750, EC 4.1.3.39). Catalysed by 4-hydroxy 2-oxovalerate aldolase: H9Q76_01100, H9Q76_07000.
  2-Carboxy-2,5-dihydro-5-oxofuran-2-acetate <=> 2-Oxo-2,3-dihydrofuran-5-acetate. 2-Carboxy-2,5-dihydro-5-oxofuran-2-acetate <=> 2-Oxo-2,3-dihydrofuran-5-acetate + CO2 (R03470, EC 4.1.1.44). Catalysed by 4-carboxymuconolactone decarboxylase: H9Q76_09940.
  (S)-3-Hydroxybutanoyl-CoA => Acetoacetyl-CoA. (S)-3-Hydroxybutanoyl-CoA + NADP+ <=> Acetoacetyl-CoA + NADPH + H+ (R01976, EC 1.1.1.157). Catalysed by 3-hydroxybutyryl-CoA dehydrogenase: H9Q76_05240.
  Acetoacetyl-CoA => Acetyl-CoA. 2 Acetyl-CoA <=> CoA + Acetoacetyl-CoA (R00238, EC 2.3.1.9). Catalysed by acetyl-CoA C-acetyltransferase: H9Q76_02605, H9Q76_05230.
  Glutaconyl-1-CoA => Crotonoyl-CoA. Glutaconyl-1-CoA <=> Crotonoyl-CoA + CO2 (R03028, EC 1.3.8.6, 7.2.4.5). Catalysed by carboxybiotin decarboxylase: H9Q76_06175, H9Q76_10800; glutaconyl-CoA/methylmalonyl-CoA decarboxylase subunit gamma: H9Q76_06170.
